Organism: Candidatus Profftia tarda. Proteins placed by automatic annotation (unreviewed entries).

Sub-pathway: glutathione from L-cysteine and L-glutamate
Step 1 of 2: glutamate--cysteine ligase (EC 6.3.2.2). Genes: gshA (PROFFT_A_01430, A0A8E4GHQ0)
  L-cysteine + L-glutamate + ATP = gamma-L-glutamyl-L-cysteine + ADP + phosphate + H(+) [RHEA:13285]
Step 2 of 2: glutathione synthase (EC 6.3.2.3). Genes: gshB (PROFFT_A_03270, A0A8E4EYA7)
  gamma-L-glutamyl-L-cysteine + glycine + ATP = glutathione + ADP + phosphate + H(+) [RHEA:13557]

Pathway: glutathione biosynthesis (sulfur metabolism) in Candidatus Profftia tarda.
